Pathway: Fructose and mannose metabolism - Devosia salina
KEGG pathway dsal00051
Organism: Devosia salina (Prokaryotes > Bacteria > Alphaproteobacteria > Devosia)
Derived from the reference map by orthology, which does not show that the pathway is active here.
Class: Metabolism > Carbohydrate metabolism

GDP-Man biosynthesis, Man => GDP-Man (module M01015, partly present):
1) D-Mannose => D-Mannose 6-phosphate. Reaction R01326. No gene is listed for this step.
2) D-Mannose 6-phosphate <=> D-Mannose 1-phosphate (R01818, EC 5.4.2.8). Catalysed by phosphomannomutase: K1X15_10535.
3) D-Mannose 1-phosphate => GDP-mannose. GTP + D-Mannose 1-phosphate <=> Diphosphate + GDP-mannose (R00885, EC 2.7.7.13). Catalysed by mannose-1-phosphate guanylyltransferase: K1X15_10180.

Further reactions:
- D-Fructose => D-Fructose 6-phosphate. ATP + D-Fructose <=> ADP + D-Fructose 6-phosphate (R00760, EC 2.7.1.4). Catalysed by fructokinase: K1X15_17375.
- D-Fructose 1,6-bisphosphate => D-Fructose 6-phosphate. D-Fructose 1,6-bisphosphate + H2O <=> D-Fructose 6-phosphate + Orthophosphate (R00762, EC 3.1.3.11). Catalysed by fructose-1,6-bisphosphatase I: K1X15_05485; fructose-1,6-bisphosphatase II / sedoheptulose-1,7-bisphosphatase: glpX (K1X15_06620).
- D-Fructose 1,6-bisphosphate <=> D-Glyceraldehyde 3-phosphate. D-Fructose 1,6-bisphosphate <=> Glycerone phosphate + D-Glyceraldehyde 3-phosphate (R01068, EC 4.1.2.13). Catalysed by fructose-bisphosphate aldolase, class I: K1X15_16140.
- D-Glyceraldehyde 3-phosphate <=> Glycerone phosphate (R01015, EC 5.3.1.1). Catalysed by triosephosphate isomerase (TIM): tpiA (K1X15_08190).
- D-Fructose 1-phosphate <=> Glycerone phosphate + D-Glyceraldehyde (R02568, EC 4.1.2.13). Catalysed by fructose-bisphosphate aldolase, class I: K1X15_16140.
- D-Mannose => D-Mannose 6-phosphate. Protein N(pi)-phospho-L-histidine + D-Mannose <=> Protein histidine + D-Mannose 6-phosphate (R02630, EC 2.7.1.191). Catalysed by mannose PTS system EIIA component: K1X15_00815.
- Fructan => D-Fructose. Fructan(n+1) + H2O <=> D-Fructose + Fructan(n) (R00879, EC 3.2.1.80). Catalysed by fructan beta-fructosidase: K1X15_18790.
- L-Rhamnose <=> L-Rhamnulose (R02437, EC 5.3.1.14). Catalysed by L-rhamnose isomerase / sugar isomerase: rhaI (K1X15_04710).
- 2-Dehydro-3-deoxy-L-rhamnonate => 2,4-Diketo-3-deoxy-L-fuconate. 2-Dehydro-3-deoxy-L-rhamnonate + NAD+ <=> 2,4-Diketo-3-deoxy-L-fuconate + NADH + H+ (R11339, EC 1.1.1.401). Catalysed by 2-dehydro-3-deoxy-L-rhamnonate dehydrogenase (NAD+): K1X15_16270.
- alpha-D-Glucose <=> D-Fructose (R00878, EC 5.3.1.5). Catalysed by xylose isomerase: xylA (K1X15_20420).
- D-Sorbitol => alpha-D-Glucose. D-Sorbitol + Oxygen <=> alpha-D-Glucose + Hydrogen peroxide (R11620, EC 1.1.3.41). Catalysed by alditol oxidase: K1X15_10040.
- L-Fucose => L-Fucono-1,5-lactone. L-Fucose + NAD+ <=> L-Fucono-1,5-lactone + NADH + H+ (R08926, EC 1.1.1.122). Catalysed by D-threo-aldose 1-dehydrogenase: K1X15_11385.
- L-Fuconate => 2-Dehydro-3-deoxy-L-fuconate. L-Fuconate <=> 2-Dehydro-3-deoxy-L-fuconate + H2O (R03688, EC 4.2.1.68). Catalysed by L-fuconate dehydratase: K1X15_01145.
- 2-Dehydro-3-deoxy-L-fuconate => 2,4-Diketo-3-deoxy-L-fuconate. 2-Dehydro-3-deoxy-L-fuconate + NAD+ <=> 2,4-Diketo-3-deoxy-L-fuconate + NADH + H+ (R10690, EC 1.1.1.434). Catalysed by 2-dehydro-3-deoxy-L-fuconate 4-dehydrogenase: K1X15_01140.
- Mannitol <=> D-Fructose. Mannitol + NAD+ <=> D-Fructose + NADH + H+ (R00868, EC 1.1.1.67). Catalysed by mannitol 2-dehydrogenase: K1X15_14910.
